# Two-component system - Francisella persica
KEGG pathway fper02020
Organism: Francisella persica (Prokaryotes > Bacteria > other Gammaproteobacteria > Francisella)
Genes are placed on KEGG's reference pathway by orthology. The organism may not use every step.
Class: Environmental Information Processing > Signal transduction

Two-component signal transduction systems enable bacteria to sense, respond, and adapt to changes in their environment or in their intracellular state. Each two-component system consists of a sensor protein-histidine kinase (HK) and a response regulator (RR). In the prototypical two-component pathway, the sensor HK phosphorylates its own conserved His residue in response to a signal(s) in the environment. Subsequently, the phosphoryl group of HK is transferred onto a specific Asp residue on the RR. The activated RR can then effect changes in cellular physiology, often by regulating gene expression. Two-component pathways thus often enable cells to sense and respond to stimuli by inducing changes in transcription.

Interactions and regulation (reference wiring, genes placed by orthology):
- Key: -> activation, -| inhibition, => induced expression, =| repressed expression, --- binding, -+- dissociation, ..> indirect effect, -/- lost interaction, ... state change.
- L-Noradrenaline/L-Adrenaline -> ACH24_00025 [qseC]
- ACH24_00025 [qseC] -> ACH24_00650 [qseB] (phosphorylation)
- L-Noradrenaline/L-Adrenaline is linked to ACH24_00025 [qseC] (relation type not given)

Genes:
- ACH24_03780: hypothetical protein [K09474; EC 3.1.3.2]
- ACH24_00025: ATPase [K07645; EC 2.7.13.3]
- ACH24_00650: regulator [K07666]
- ACH24_06175: chromosomal replication initiation protein [K02313]
- ACH24_02605: D-alanyl-D-alanine carboxypeptidase [K07260; EC 3.4.17.14]
- ACH24_04590: malate dehydrogenase [K00027; EC 1.1.1.38]
- ACH24_05650: glutamine synthetase [K01915; EC 6.3.1.2]
- ACH24_04725: type IV pili fiber building block protein [K02650]
- ACH24_05655: glutaminase [K01425; EC 3.5.1.2]
- ACH24_05560: cytochrome BD oxidase subunit I [K00425; EC 7.1.1.7]
- ACH24_00020: cytochrome BD oxidase subunit I [K00425; EC 7.1.1.7]
- ACH24_05565: cytochrome C oxidase assembly protein [K00426; EC 7.1.1.7]
- ACH24_00015: cytochrome C oxidase subunit II [K00426; EC 7.1.1.7]
- ACH24_06425: membrane protein [K12340]
- ACH24_03645: protein tyrosine phosphatase [K25307; EC 3.1.3.48]
